A KEGG organism pathway
Organism: Buttiauxella sp. 3AFRM03 (Prokaryotes > Bacteria > Enterobacteria > Buttiauxella)
Projected from a reference pathway through KEGG orthologs, so not all of it need apply to this organism.

Genes:
  fliE (D8682_06175): flagellar hook-basal body complex protein FliE [K02408]
  fliF (D8682_06180): flagellar basal body M-ring protein FliF [K02409]
  fliG (D8682_06185): flagellar motor switch protein FliG [K02410]
  fliH (D8682_06190): flagellar assembly protein FliH [K02411]
  fliL (D8682_06195): flagellum-specific ATP synthase FliL [K02412; EC 7.4.2.8]
  fliJ (D8682_06200): flagella biosynthesis chaperone FliJ [K02413]
  D8682_06205: flagellar hook-length control protein FliK [K02414]
  fliL (D8682_06210): flagellar basal body-associated protein FliL [K02415]
  fliM (D8682_06215): flagellar motor switch protein FliM [K02416]
  fliN (D8682_06220): flagellar motor switch protein FliN [K02417]
  fliO (D8682_06225): flagellar type III secretion system protein FliO [K02418]
  fliP (D8682_06230): flagellar biosynthetic protein FliP [K02419]
  fliQ (D8682_06235): flagellar biosynthetic protein FliQ [K02420]
  fliR (D8682_06240): flagellar type III secretion system protein FliR [K02421]
  D8682_05255: flagellar protein FlhE [K03516]
  flhA (D8682_05260): flagellar biosynthesis protein FlhA [K02400]
  flhB (D8682_05265): flagellar type III secretion system protein FlhB [K02401]
  flgA (D8682_06660): flagellar basal body P-ring formation protein FlgA [K02386]
  flgB (D8682_06655): flagellar basal body rod protein FlgB [K02387]
  flgC (D8682_06650): flagellar basal body rod protein FlgC [K02388]
  flgD (D8682_06645): flagellar hook assembly protein FlgD [K02389]
  D8682_06640: flagellar hook protein FlgE [K02390]
  D8682_06635: flagellar basal body rod protein FlgF [K02391]
  flgG (D8682_06630): flagellar basal-body rod protein FlgG [K02392]
  flgH (D8682_06625): flagellar basal body L-ring protein FlgH [K02393]
  flgI (D8682_06620): flagellar basal body P-ring protein FlgI [K02394]
  flgJ (D8682_06615): flagellar assembly peptidoglycan hydrolase FlgJ [K02395]
  flgK (D8682_06610): flagellar hook-associated protein FlgK [K02396]
  flgL (D8682_06605): flagellar hook-filament junction protein FlgL [K02397]
  D8682_06110: FliC/FljB family flagellin [K02406]
  fliD (D8682_06120): flagellar filament capping protein FliD [K02407]
  fliS (D8682_06125): flagella export chaperone FliS [K02422]
  fliT (D8682_06130): flagella biosynthesis regulatory protein FliT [K02423]
  motA (D8682_05320): flagellar motor stator protein MotA [K02556]
  motB (D8682_05315): motility protein MotB [K02557]
  flgM (D8682_06665): anti-sigma-28 factor FlgM [K02398]
  flgN (D8682_06670): flagella biosynthesis chaperone FlgN [K02399]
  D8682_06095: cystine ABC transporter substrate-binding protein [K02424]
  fliZ (D8682_06100): flagella biosynthesis regulatory protein FliZ [K02425]
  rpoD (D8682_12150): RNA polymerase sigma factor RpoD [K03086]
  flhD (D8682_05330): flagellar transcriptional regulator FlhD [K02403]
  flhC (D8682_05325): flagellar transcriptional regulator FlhC [K02402]
  D8682_17990: RNA polymerase factor sigma-54 [K03092]
  D8682_06105: RNA polymerase sigma factor FliA [K02405]

This pathway is Flagellar assembly - Buttiauxella sp. 3AFRM03.
KEGG pathway buf02040
Class: Cellular Processes > Cell motility
